EMBL GEMs Micromonospora echinospora DSM 43816: Redox Metabolism
Organism: Micromonospora echinospora DSM 43816
7 reactions and 10 genes.
The model file names no subsystems; reactions are grouped by the subsystem or pathway that their identifiers have in BiGG, VMH, KEGG or MetaCyc, so a group may be only a fragment of its pathway.

1. BMNMSHS
   Mycothiol (reduced) + Bimane → 2 H+ + Bimane conjugated mycothiol (mtb)  (cytosol)

2. Cys-1D-myo-inositol 2-deoxy-D-glucopyranoside synthase
   ATP + L-Cysteine + 1D-myo-inositol 2-deoxy-D-glucopyranoside → AMP + 2 H+ + Diphosphate + Cys-1D-myo-inositol 2-deoxy-D-glucopyranoside  (cytosol)
   Genes: WP_088984692.1

3. CYTBD2
   2 H+ [cytosol] + Menaquinol 8 [cytosol] + 0.5 O2 [cytosol] → H2O [cytosol] + Menaquinone 8 [cytosol] + 2 H+ [extracellular space]
   Genes: WP_088980730.1 and WP_088982042.1 and WP_088983928.1 and WP_088983929.1

4. Peroxidase (multiple substrates), EC 1.11.1.7
   Hydrogen peroxide + Methanol → Formaldehyde + 2 H2O  (cytosol)
   Genes: WP_088983515.1

5. Aldehyde dehydrogenase  formaldehyde  NAD, EC 1.2.1.46
   Formaldehyde + H2O + NAD+ → Formate + 2 H+ + NADH  (cytosol)
   Genes: WP_088980723.1 or WP_088983888.1 or WP_088984839.1

6. FORMCOAL
   ATP + CoA + Formate → AMP + Formyl-CoA + Diphosphate  (cytosol)

7. Formyl coa hydrolase, EC 3.1.2.10
   Formyl-CoA + H2O → CoA + Formate + H+  (cytosol)
   Genes: WP_088982974.1

Genes: WP_088980723.1, WP_088983888.1, WP_088984839.1, WP_088984692.1, WP_088980730.1, WP_088982042.1, WP_088983928.1, WP_088983929.1, WP_088982974.1, WP_088983515.1